Cell wall organisation > cellulose > cellulose modification
Avicennia marina, MapMan bin assignment (PLAZA 5.0)

Identifier: 21.1.3
Parent bin: Cell wall organisation > cellulose
Child terms with annotated genes: Cell wall organisation > cellulose > cellulose modification > class-B endo-1,4-beta-glucanase (3); Cell wall organisation > cellulose > cellulose modification > class-C endo-1,4-beta-glucanase (2)

Cell wall organisation > cellulose > cellulose modification > class-B endo-1,4-beta-glucanase (3):
- MSTRG.17398
- MSTRG.25499
- MSTRG.908

Cell wall organisation > cellulose > cellulose modification > class-C endo-1,4-beta-glucanase (2):
MSTRG.11928 MSTRG.25669
